Glycolysis in Anoxybacteroides voinovskiense

Class: Carbohydrate degradation. Proteins placed by automatic annotation (unreviewed entries).

Sub-pathway: D-glyceraldehyde 3-phosphate and glycerone phosphate from D-glucose
Step 2 of 4: glucose-6-phosphate isomerase (EC 5.3.1.9). Genes: pgi (GGR02_003471, A0A840E1H1)
  alpha-D-glucose 6-phosphate = beta-D-fructose 6-phosphate [RHEA:11816]
Step 3 of 4: 6-phosphofructokinase (EC 2.7.1.11). Genes: pfkA (GGR02_002545, A0A840DT75)
  beta-D-fructose 6-phosphate + ATP = beta-D-fructose 1,6-bisphosphate + ADP + H(+) [RHEA:16109]

Sub-pathway: D-glyceraldehyde 3-phosphate from glycerone phosphate
Step 1 of 1: triose-phosphate isomerase (EC 5.3.1.1). Genes: tpiA (GGR02_001445, A0A840DPS1)
  D-glyceraldehyde 3-phosphate = dihydroxyacetone phosphate [RHEA:18585]

Sub-pathway: pyruvate from D-glyceraldehyde 3-phosphate
Step 2 of 5: phosphoglycerate kinase (EC 2.7.2.3). Genes: pgk (GGR02_001446, A0A840DKU3)
  (2R)-3-phosphoglycerate + ATP = (2R)-3-phospho-glyceroyl phosphate + ADP [RHEA:14801]
Step 3 of 5: phosphoglycerate mutase (2,3-diphosphoglycerate-dependent) (EC 5.4.2.11); phosphoglycerate mutase (2,3-diphosphoglycerate-independent) (EC 5.4.2.12). Genes: gpmI (GGR02_001444, A0A840DQ80)
  (2R)-2-phosphoglycerate = (2R)-3-phosphoglycerate [RHEA:15901]
Step 4 of 5: phosphopyruvate hydratase (EC 4.2.1.11). Genes: eno (GGR02_001443, A0A840DK61)
  (2R)-2-phosphoglycerate = phosphoenolpyruvate + H2O [RHEA:10164]
Step 5 of 5: pyruvate kinase (EC 2.7.1.40). Genes: GGR02_002544 (A0A840DNG2), GGR02_002315 (A0A840DX11)
  pyruvate + ATP = phosphoenolpyruvate + ADP + H(+) [RHEA:18157]

Not placed at a step:
Other members. Genes: GGR02_003064 (A0A840E233)
